L-aspartate degradation I

Organism: Arabidopsis thaliana Ler
Source: LerCyc enzyme list, placed on PMN pathways by enzyme name (computationally predicted pathway/genome database)

Identifier: ASPARTATE-DEG1-PWY
Pathway class: L-aspartate Degradation
Evidence in the reference record: computational

Summary (from the reference record of this pathway):
In prokaryotes and eukaryotes the four-carbon amino acid aspartate is converted to the corresponding keto acid oxaloacetate by transamination using α-ketoglutarate as acceptor of the amino group. This reversible reaction also biosynthesizes aspartate (see pathway L-aspartate biosynthesis). Oxaloacetate is a tricarboxylic acid (TCA) cycle intermediate, as shown in the pathway link. Oxaloacetate can also be converted by phosphoenolpyruvate carboxykinase to phosphoenolpyruvate for use in gluconeogenesis (see pathway gluconeogenesis I). Aspartate is therefore a link between amino acid and carbohydrate metabolism. In addition, aspartate is a precursor for the biosynthesis of many other compounds including lysine, threonine, methionine and NAD+ (see aspartate superpathway and L-aspartate biosynthesis).

There are also several other routes for aspartate degradation. In mammals and most land vertebrates, aspartate can be degraded by entering the urea cycle at the point of citrulline, and is ultimately converted to fumarate (see pathway urea cycle). In another eukaryotic route, aspartate is degraded to malate as part of the reversible malate-aspartate shuttle found in liver, heart and kidney. This is one of several shuttle mechanisms used to transfer electrons from cytosolic NADH produced by glycolysis into the mitochondrion, because NADH itself cannot cross the inner mitochondrial membrane (see pathway L-aspartate degradation II). In prokaryotes, aspartate can be degraded to fumarate by aspartate ammonia-lyase (see pathway L-glutamate degradation II). [Voet04] [Gottschalk86] [Salway04a]

Reaction steps:
1. L-aspartate + 2-oxoglutarate <=> oxaloacetate + L-glutamate (EC 2.6.1.1; ASPAMINOTRANS-RXN)
   enzyme: aspartate transaminase, encoded by GENE-AXX17_AT1G56280, GENE-AXX17_AT5G11250, GENE-AXX17_AT5G50520, GENE-AXX17_AT4G36660, GENE-AXX17_AT1G56090, GENE-AXX17_AT2G17810, GENE-AXX17_AT2G27120, GENE-AXX17_AT5G19470

Genes (8): GENE-AXX17_AT1G56280, GENE-AXX17_AT5G11250, GENE-AXX17_AT5G50520, GENE-AXX17_AT4G36660, GENE-AXX17_AT1G56090, GENE-AXX17_AT2G17810, GENE-AXX17_AT2G27120, GENE-AXX17_AT5G19470
